L-lysine degradation via saccharopine pathway in Achromobacter arsenitoxydans SY8

Class: Amino-acid degradation. Proteins placed by automatic annotation (unreviewed entries).

Sub-pathway: glutaryl-CoA from L-lysine
Step 6 of 6: dihydrolipoyllysine-residue succinyltransferase (EC 2.3.1.61). Genes: KYC_10693 (H0F5U5)
  N(6)-[(R)-dihydrolipoyl]-L-lysyl-[protein] + succinyl-CoA = N(6)-[(R)-S(8)-succinyldihydrolipoyl]-L-lysyl-[protein] + CoA [RHEA:15213]
